Pathway: Selenocompound metabolism - Haliaeetus leucocephalus (bald eagle)
KEGG pathway hle00450
Organism: Haliaeetus leucocephalus (bald eagle) (Eukaryotes > Animals > Birds > Accipitriformes)
Genes are placed on KEGG's reference pathway by orthology. The organism may not use every step.
Only part of this genome's gene assignments is listed here.
Class: Metabolism > Metabolism of other amino acids

Reactions:
* L-Selenocysteine => L-Alanine + Hydrogen selenide. L-Selenocysteine + Reduced acceptor <=> Hydrogen selenide + L-Alanine + Acceptor (R03599, EC 4.4.1.16). Catalysed by selenocysteine lyase: SCLY (104827853).
* Hydrogen selenide => Selenophosphoric acid. ATP + Hydrogen selenide + H2O <=> AMP + Selenophosphoric acid + Orthophosphate (R03595, EC 2.7.9.3). Catalysed by selenide, water dikinase: SEPHS1 (104840193).
* O-Phosphoseryl-tRNA(Sec) + Selenophosphoric acid => L-Selenocysteinyl-tRNA(Sec). O-Phosphoseryl-tRNA(Sec) + Selenophosphoric acid + H2O <=> L-Selenocysteinyl-tRNA(Sec) + 2 Orthophosphate (R08224, EC 2.9.1.2). Catalysed by O-phospho-L-seryl-tRNASec:L-selenocysteinyl-tRNA synthase: SEPSECS (104837641).
* Selenate => Adenylyl selenate. ATP + Selenate <=> Diphosphate + Adenylyl selenate (R04929, EC 2.7.7.4). Catalysed by 3'-phosphoadenosine 5'-phosphosulfate synthase: PAPSS2 (104830794), PAPSS1 (104843340).
* Se-Methyl-L-selenocysteine => Methaneselenol. Se-Methyl-L-selenocysteine + H2O <=> Pyruvate + Ammonia + Methaneselenol (R09366, EC 4.4.1.1, 4.4.1.13). Catalysed by kynurenine---oxoglutarate transaminase / cysteine-S-conjugate beta-lyase / glutamine---phenylpyruvate transaminase: KYAT1 (104833929), KYAT3 (104841135); cystathionine gamma-lyase: CTH (104828061).
* Se-Methyl-L-selenocysteine => Methylselenopyruvate. Se-Methyl-L-selenocysteine + 4-Methylthio-2-oxobutanoic acid <=> Methylselenopyruvate + L-Methionine (R09373, EC 2.6.1.-). Catalysed by kynurenine---oxoglutarate transaminase / cysteine-S-conjugate beta-lyase / glutamine---phenylpyruvate transaminase: KYAT1, KYAT3.
* L-Selenocystathionine => Selenohomocysteine. L-Selenocystathionine + H2O <=> Selenohomocysteine + Ammonia + Pyruvate (R04941, EC 4.4.1.13). Catalysed by kynurenine---oxoglutarate transaminase / cysteine-S-conjugate beta-lyase / glutamine---phenylpyruvate transaminase: KYAT1, KYAT3.
* Selenohomocysteine => L-Selenomethionine. Selenohomocysteine + 5-Methyltetrahydropteroyltri-L-glutamate <=> L-Selenomethionine + Tetrahydropteroyltri-L-glutamate (R09365, EC 2.1.1.13). Catalysed by 5-methyltetrahydrofolate--homocysteine methyltransferase: MTR (104828726).
* L-Selenomethionine => Methaneselenol. L-Selenomethionine + H2O <=> Methaneselenol + Ammonia + 2-Oxobutanoate (R04770, EC 4.4.1.1). Catalysed by cystathionine gamma-lyase: CTH.
* L-Selenomethionine => Selenomethionyl-tRNA(Met). ATP + L-Selenomethionine + tRNA(Met) <=> AMP + Diphosphate + Selenomethionyl-tRNA(Met) (R04773, EC 6.1.1.10). Catalysed by methionyl-tRNA synthetase: MARS2 (104832799), MARS1 (104834318).
* Selenite => Hydrogen selenide. Hydrogen selenide + 3 NADP+ + 3 H2O <=> Selenite + 3 NADPH + 5 H+ (R03596, EC 1.8.1.9). Catalysed by thioredoxin reductase (NADPH): TXNRD1 (104831009), TXNRD3 (104834443), TXNRD2 (104840617).
* L-Seryl-tRNA(Sec) => O-Phosphoseryl-tRNA(Sec). L-Seryl-tRNA(Sec) + ATP <=> O-Phosphoseryl-tRNA(Sec) + ADP (R08223, EC 2.7.1.164). Catalysed by O-phosphoseryl-tRNA(Sec) kinase: PSTK (104840802).
* Methylselenic acid => Methaneselenol. 2 NADPH + 2 H+ + Methylselenic acid <=> 2 NADP+ + 2 H2O + Methaneselenol (R09372, EC 1.8.1.9). Catalysed by thioredoxin reductase (NADPH): TXNRD1, TXNRD3, TXNRD2.
